Organism: Epinephelus coioides. Proteins placed by automatic annotation (unreviewed entries).

Sub-pathway: D-glyceraldehyde 3-phosphate and glycerone phosphate from D-glucose
Step 4 of 4: fructose-bisphosphate aldolase (EC 4.1.2.13). Genes: B9V3W3, D6PVN1, G8G904
  beta-D-fructose 1,6-bisphosphate = D-glyceraldehyde 3-phosphate + dihydroxyacetone phosphate [RHEA:14729]

Sub-pathway: D-glyceraldehyde 3-phosphate from glycerone phosphate
Step 1 of 1: triose-phosphate isomerase (EC 5.3.1.1); methylglyoxal synthase (EC 4.2.3.3). Genes: D6PVT5
  D-glyceraldehyde 3-phosphate = dihydroxyacetone phosphate [RHEA:18585]
  dihydroxyacetone phosphate = methylglyoxal + phosphate [RHEA:17937]

Sub-pathway: pyruvate from D-glyceraldehyde 3-phosphate
Step 1 of 5: glyceraldehyde-3-phosphate dehydrogenase (phosphorylating) (EC 1.2.1.12); glyceraldehyde-3-phosphate dehydrogenase (NAD(P)(+)) (phosphorylating) (EC 1.2.1.59). Genes: D6PVN4, G8G8Z6
  D-glyceraldehyde 3-phosphate + phosphate + NAD(+) = (2R)-3-phospho-glyceroyl phosphate + NADH + H(+) [RHEA:10300]
  S-nitroso-L-cysteinyl-[GAPDH] + L-cysteinyl-[protein] = L-cysteinyl-[GAPDH] + S-nitroso-L-cysteinyl-[protein] [RHEA:66684]
Step 4 of 5: phosphopyruvate hydratase (EC 4.2.1.11). Genes: D6PVP1
  (2R)-2-phosphoglycerate = phosphoenolpyruvate + H2O [RHEA:10164]
Step 5 of 5: pyruvate kinase (EC 2.7.1.40). Genes: D6PVM9, G8G912
  pyruvate + ATP = phosphoenolpyruvate + ADP + H(+) [RHEA:18157]

Pathway: glycolysis (carbohydrate degradation) in Epinephelus coioides.
